L-histidine biosynthesis in Leptospira borgpetersenii serovar Hardjo-bovis str. JB197

Class: Amino-acid biosynthesis. Proteins placed by automatic annotation (unreviewed entries).

Sub-pathway: L-histidine from 5-phospho-alpha-D-ribose 1-diphosphate
Step 3 of 9: phosphoribosyl-AMP cyclohydrolase (EC 3.5.4.19). Genes: hisI (LBJ_0634, Q04UV7)
  1-(5-phospho-beta-D-ribosyl)-5'-AMP + H2O = 1-(5-phospho-beta-D-ribosyl)-5-[(5-phospho-beta-D-ribosylamino)methylideneamino]imidazole-4-carboxamide [RHEA:20049]
Step 5 of 9: imidazole glycerol-phosphate synthase (EC 4.3.2.10). Genes: hisF-2 (LBJ_1158, Q04TK2)
  5-[(5-phospho-1-deoxy-D-ribulos-1-ylimino)methylamino]-1-(5-phospho-beta-D-ribosyl)imidazole-4-carboxamide + L-glutamine = D-erythro-1-(imidazol-4-yl)glycerol 3-phosphate + 5-amino-1-(5-phospho-beta-D-ribosyl)imidazole-4-carboxamide + L-glutamate + H(+) [RHEA:24793]
Step 5 of 9: imidazole glycerol-phosphate synthase (EC 4.3.2.10); glutaminase (EC 3.5.1.2). Genes: hisH-2 (LBJ_1157, Q04TK3), hisH-1 (LBJ_0102, Q04W73)
  5-[(5-phospho-1-deoxy-D-ribulos-1-ylimino)methylamino]-1-(5-phospho-beta-D-ribosyl)imidazole-4-carboxamide + L-glutamine = D-erythro-1-(imidazol-4-yl)glycerol 3-phosphate + 5-amino-1-(5-phospho-beta-D-ribosyl)imidazole-4-carboxamide + L-glutamate + H(+) [RHEA:24793]
  L-glutamine + H2O = L-glutamate + NH4(+) [RHEA:15889]
Step 9 of 9: histidinol dehydrogenase (EC 1.1.1.23). Genes: hisD (LBJ_1668, Q04S97)
  L-histidinol + 2 NAD(+) + H2O = L-histidine + 2 NADH + 3 H(+) [RHEA:20641]
